Enterobacterial common antigen biosynthesis in Erwinia piriflorinigrans CFBP 5888

Class: Bacterial outer membrane biogenesis. Proteins placed by automatic annotation (unreviewed entries).

Member: dTDP-4-amino-4,6-dideoxygalactose transaminase (EC 2.6.1.59). Genes: wecE (EPIR_0220, V5Z2V9)
  dTDP-4-amino-4,6-dideoxy-alpha-D-galactose + 2-oxoglutarate = dTDP-4-dehydro-6-deoxy-alpha-D-glucose + L-glutamate [RHEA:10368]
Member: UDP-N-acetylglucosamine 2-epimerase (non-hydrolyzing) (EC 5.1.3.14). Genes: wecB (EPIR_0215, V5Z2V6)
  UDP-N-acetyl-alpha-D-glucosamine = UDP-N-acetyl-alpha-D-mannosamine [RHEA:17213]
Member: UDP-N-acetyl-D-mannosamine dehydrogenase (EC 1.1.1.336). Genes: wecC (EPIR_0216, V5Z3T7)
  UDP-N-acetyl-alpha-D-mannosamine + 2 NAD(+) + H2O = UDP-N-acetyl-alpha-D-mannosaminouronate + 2 NADH + 3 H(+) [RHEA:25780]
Member: UDP-N-acetylglucosamine--undecaprenyl-phosphate N-acetylglucosaminephosphotransferase (EC 2.7.8.33). Genes: wecA (EPIR_0213, V5Z3Q0)
  di-trans,octa-cis-undecaprenyl phosphate + UDP-N-acetyl-alpha-D-glucosamine = N-acetyl-alpha-D-glucosaminyl-di-trans,octa-cis-undecaprenyl diphosphate + UMP [RHEA:28090]
Member: lipopolysaccharide N-acetylmannosaminouronosyltransferase (EC 2.4.1.180). Genes: wecG (EPIR_0224, V5Z3K9)
  UDP-N-acetyl-alpha-D-mannosaminouronate + N-acetyl-alpha-D-glucosaminyl-di-trans,octa-cis-undecaprenyl diphosphate = beta-D-ManNAcA-(1->4)-alpha-D-GlcNAc-di-trans,octa-cis-undecaprenyl diphosphate + UDP + H(+) [RHEA:28366]
Member: TDP-N-acetylfucosamine:lipid II N-acetylfucosaminyltransferase (EC 2.4.1.325). Genes: wecF (EPIR_0222, V5Z2X5)
  beta-D-ManNAcA-(1->4)-alpha-D-GlcNAc-di-trans,octa-cis-undecaprenyl diphosphate + dTDP-4-acetamido-4,6-dideoxy-alpha-D-galactose = alpha-D-FucNAc4-(1->4)-beta-D-ManNAcA-(1->4)-D-GlcNAc-undecaprenyl diphosphate + dTDP + H(+) [RHEA:28759]
Member: dTDP-4-amino-4,6-dideoxy-D-galactose acyltransferase (EC 2.3.1.210). Genes: wecD (EPIR_0219, V5Z3K1)
  dTDP-4-amino-4,6-dideoxy-alpha-D-galactose + acetyl-CoA = dTDP-4-acetamido-4,6-dideoxy-alpha-D-galactose + CoA + H(+) [RHEA:34443]
Other members. Genes: wzzE (EPIR_0214, V5Z3J6), wzy (EPIR_0223, V5Z3Q9), wzx (EPIR_0221, V5Z3U2), yiaH (EPIR_3720, V5ZCI9)
